S-adenosylmethioninamine biosynthesis in Euhalothece natronophila Z-M001

Class: Amine and polyamine biosynthesis. Proteins placed by automatic annotation (unreviewed entries).

Sub-pathway: S-adenosylmethioninamine from S-adenosyl-L-methionine
Step 1 of 1: adenosylmethionine decarboxylase (EC 4.1.1.50). Genes: speD (FRE64_11290, A0A5B8NNC4)
  S-adenosyl-L-methionine + H(+) = S-adenosyl 3-(methylsulfanyl)propylamine + CO2 [RHEA:15981]
